A KEGG organism pathway
Organism: Cytobacillus oceanisediminis (Prokaryotes > Bacteria > Bacilli > Cytobacillus)
Genes are placed on KEGG's reference pathway by orthology. The organism may not use every step.

Genes
- A361_09685: flagellar hook-basal body protein FliE [K02408]
- A361_09690: flagellar M-ring protein FliF [K02409]
- A361_09695: flagellar motor switch protein FliG [K02410]
- A361_09700: flagellar assembly protein FliH [K02411]
- fliI (A361_09705): EscN/YscN/HrcN family type III secretion system ATPase [K02412; EC 7.4.2.8]
- fliJ (A361_09710): flagellar biosynthesis chaperone [K02413]
- A361_09720: hypothetical protein [K02414]
- fliL (A361_09745): flagellar basal body-associated protein FliL [K02415]
- A361_09750: flagellar motor switch protein FliM [K02416]
- A361_09755: flagellar motor switch phosphatase FliY [K02417]
- A361_09765: flagellar biosynthesis protein FliZ [K02418]
- A361_09770: flagellar biosynthetic protein FliP [K02419]
- A361_09775: EscS/YscS/HrcS family type III secretion system export apparatus protein [K02420]
- A361_09780: flagellar biosynthetic protein FliR [K02421]
- flhA (A361_09790): EscV/YscV/HrcV family type III secretion system export apparatus protein [K02400]
- A361_09785: flagellar biosynthesis protein FlhB [K02401]
- A361_09675: flagellar biosynthesis protein FlgB [K02387]
- A361_09680: flagellar basal body rod protein FlgC [K02388]
- A361_09725: flagellar hook capping protein [K02389]
- flgG (A361_09735): flagellar basal-body rod protein FlgG [K02390]
- A361_25645: flagellar biosynthesis protein FlgC [K02391]
- A361_25640: flagellar biosynthesis protein FlgG [K02392]
- flgK (A361_24775): flagellar hook-associated protein FlgK [K02396]
- A361_24770: flagellar biosynthesis protein FlgL [K02397]
- A361_24745: flagellin [K02406]
- A361_24750: flagellin [K02406]
- A361_24720: flagellar hook protein [K02407]
- A361_24715: flagellar protein FliS [K02422]
- A361_24710: flagellar protein [K02423]
- A361_05575: flagellar motor protein MotA [K02556]
- A361_22470: flagellar motor protein MotP [K02556]
- A361_05580: flagellar motor protein MotB [K02557]
- A361_22465: flagellar motor protein MotS [K02557]
- A361_24785: flagellar biosynthesis anti-sigma factor FlgM [K02398]
- A361_14530: glutamine ABC transporter substrate-bindnig protein [K02424]
- A361_24075: amino acid ABC transporter substrate-binding protein [K02424]
- A361_21050: RNA polymerase sigma factor RpoD [K03086]
- A361_24245: RNA polymerase sigma-54 factor [K03092]
- A361_09830: RNA polymerase subunit sigma [K02405]

The pathway described above: Flagellar assembly - Cytobacillus oceanisediminis
KEGG pathway bon02040
Class: Cellular Processes > Cell motility

Related pathways
- Bacterial chemotaxis; Bacterial secretion system
